Organism: Marinococcus halophilus. Proteins placed by automatic annotation (unreviewed entries).

Member: D-alanine--D-alanine ligase (EC 6.3.2.4). Genes: ddl (MHA01_31650, A0A510YA70)
  2 D-alanine + ATP = D-alanyl-D-alanine + ADP + phosphate + H(+) [RHEA:11224]
Member: UDP-N-acetylmuramate dehydrogenase (EC 1.3.1.98). Genes: murB (MHA01_02210, A0A510Y1X6)
  UDP-N-acetyl-alpha-D-muramate + NADP(+) = UDP-N-acetyl-3-O-(1-carboxyvinyl)-alpha-D-glucosamine + NADPH + H(+) [RHEA:12248]
Member: glutamate racemase (EC 5.1.1.3). Genes: murI (MHA01_09910, A0A510Y423)
  L-glutamate = D-glutamate [RHEA:12813]
Member: UDP-N-acetylmuramoyl-L-alanine--D-glutamate ligase (EC 6.3.2.9). Genes: murD (MHA01_02200, A0A510Y1V6)
  UDP-N-acetyl-alpha-D-muramoyl-L-alanine + D-glutamate + ATP = UDP-N-acetyl-alpha-D-muramoyl-L-alanyl-D-glutamate + ADP + phosphate + H(+) [RHEA:16429]
Member: UDP-N-acetylglucosamine 1-carboxyvinyltransferase (EC 2.5.1.7). Genes: murAB (MHA01_21790, A0A510Y7D5), murA1 (MHA01_22040, A0A510Y7F6)
  phosphoenolpyruvate + UDP-N-acetyl-alpha-D-glucosamine = UDP-N-acetyl-3-O-(1-carboxyvinyl)-alpha-D-glucosamine + phosphate [RHEA:18681]
Member: UDP-N-acetylmuramate--L-alanine ligase (EC 6.3.2.8). Genes: murC (MHA01_24630, A0A510Y845)
  UDP-N-acetyl-alpha-D-muramate + L-alanine + ATP = UDP-N-acetyl-alpha-D-muramoyl-L-alanine + ADP + phosphate + H(+) [RHEA:23372]
Member: UDP-N-acetylmuramoyl-L-alanyl-D-glutamate--2,6-diaminopimelate ligase (EC 6.3.2.13). Genes: murE (MHA01_02180, A0A510Y291)
  UDP-N-acetyl-alpha-D-muramoyl-L-alanyl-D-glutamate + meso-2,6-diaminopimelate + ATP = UDP-N-acetyl-alpha-D-muramoyl-L-alanyl-gamma-D-glutamyl-meso-2,6-diaminopimelate + ADP + phosphate + H(+) [RHEA:23676]
Member: phospho-N-acetylmuramoyl-pentapeptide-transferase (EC 2.7.8.13). Genes: mraY (MHA01_02190, A0A510Y208)
  UDP-N-acetyl-alpha-D-muramoyl-L-alanyl-gamma-D-glutamyl-meso-2,6-diaminopimeloyl-D-alanyl-D-alanine + di-trans,octa-cis-undecaprenyl phosphate = di-trans,octa-cis-undecaprenyl diphospho-N-acetyl-alpha-D-muramoyl-L-alanyl-D-glutamyl-meso-2,6-diaminopimeloyl-D-alanyl-D-alanine + UMP [RHEA:28386]
Member: undecaprenyldiphospho-muramoylpentapeptide beta-N-acetylglucosaminyltransferase (EC 2.4.1.227). Genes: murG2 (MHA01_01580, A0A510Y235)
  di-trans,octa-cis-undecaprenyl diphospho-N-acetyl-alpha-D-muramoyl-L-alanyl-D-glutamyl-meso-2,6-diaminopimeloyl-D-alanyl-D-alanine + UDP-N-acetyl-alpha-D-glucosamine = di-trans,octa-cis-undecaprenyl diphospho-[N-acetyl-alpha-D-glucosaminyl-(1->4)]-N-acetyl-alpha-D-muramoyl-L-alanyl-D-glutamyl-meso-2,6-diaminopimeloyl-D-alanyl-D-alanine + UDP + H(+) [RHEA:31227]
Other members. Genes: pbpB (MHA01_02170, A0A510Y1W5), murE2 (MHA01_05300, A0A510Y2T2), pbpC (MHA01_13700, A0A510Y568), dacA (MHA01_25630, A0A510Y8E3), MHA01_23020 (A0A510YAI2)

Pathway: peptidoglycan biosynthesis (cell wall biogenesis) in Marinococcus halophilus.
